Multi-process regulation > RAM (Regulation of Ace2 and Morphogenesis) signalling
Punica granatum, MapMan bin assignment (PLAZA 5.0)

Identifier: 27.12
Parent bin: Multi-process regulation
Child terms with annotated genes: Multi-process regulation > RAM (Regulation of Ace2 and Morphogenesis) signalling > protein kinase component (NDR) (5); Multi-process regulation > RAM (Regulation of Ace2 and Morphogenesis) signalling > NDR-activator component (MOB1/2) (2); Multi-process regulation > RAM (Regulation of Ace2 and Morphogenesis) signalling > protein kinase component (SIK1) (1); Multi-process regulation > RAM (Regulation of Ace2 and Morphogenesis) signalling > scaffold component (MO25) (3); Multi-process regulation > RAM (Regulation of Ace2 and Morphogenesis) signalling > scaffold component (FRY) (1)

Multi-process regulation > RAM (Regulation of Ace2 and Morphogenesis) signalling > protein kinase component (NDR) (5):
PGR044G2161, PGR083G2450, PGR031G3709, PGR004G2175, PGR044G1541

Multi-process regulation > RAM (Regulation of Ace2 and Morphogenesis) signalling > NDR-activator component (MOB1/2) (2):
PGR142G0363, PGR031G2524

Multi-process regulation > RAM (Regulation of Ace2 and Morphogenesis) signalling > protein kinase component (SIK1) (1):
PGR119G1610

Multi-process regulation > RAM (Regulation of Ace2 and Morphogenesis) signalling > scaffold component (MO25) (3):
PGR042G0511, PGR031G1890, PGR004G2894

Multi-process regulation > RAM (Regulation of Ace2 and Morphogenesis) signalling > scaffold component (FRY) (1):
PGR004G1253
